One subsystem of 16bestgem Pythium ultimum, a genome-scale metabolic model of Globisporangium ultimum: 4 reactions and 25 genes.

reaction | equation | compartment | EC | gene rule | PMID
(S)-Malate hydro-lyase | (S)-malate <-> fumarate + H2O | cytosol | - | (PYU1_T008892) or (PYU1_T012757) or (PYU1_T012533) or (PYU1_T007589) or (PYU1_T012533 and PYU1_T007589) or (PYU1_T009125) | -
succinate dehydrogenase (ubiquinone) | a menaquinol + fumarate <-> a menaquinone + succinate | cytosol | - | (PYU1_T005086) or (PYU1_T003423) or (PYU1_T009274) or (PYU1_T002824) or (PYU1_T008824 and PYU1_T008823) or (PYU1_T003343) | -
(S)-malate:NAD+ oxidoreductase | (S)-malate + NAD+ <-> oxaloacetate + NADH + H+ | cytosol | - | (PYU1_T008170) or (PYU1_T007359) or (PYU1_T003306) or (PYU1_T013556) | -
(R)-2-Methyl-3-oxopropanoyl-CoA CoA-carbonylmutase | (R)-methylmalonyl-CoA <-> succinyl-CoA | cytosol | - | (PYU1_T005687) or (PYU1_T013098) or (PYU1_T000532) or (PYU1_T009589) or (PYU1_T014113) or (PYU1_T003640) or (PYU1_T001542) or (PYU1_T010009) or (PYU1_T007295) | -

Subsystem: pyruvate fermentation to propanoate I